One subsystem of AGORA2 Gorillibacterium timonense CSUR P2011, a genome-scale metabolic model of Gorillibacterium timonense CSUR P2011, version 2.01: 4 reactions and 4 genes.
Reactions are grouped by the subsystem they have in other AGORA2 strains.

- Adenine + 5-Phospho-alpha-D-ribose 1-diphosphate -> AMP + Diphosphate in the cytoplasm. Adenine Phosphoribosyltransferase (EC 2.4.2.7, 2.4.2.8), encoded by BN2684_RS10875. Rhea 16612; KEGG R00190; MetaNetX MNXR95482.
- Guanine + 5-Phospho-alpha-D-ribose 1-diphosphate -> GMP + Diphosphate in the cytoplasm. Guanine Phosphoribosyltransferase (EC 2.4.2.22, 2.4.2.7, 2.4.2.8), encoded by BN2684_RS02045. Rhea 25427; KEGG R01229; MetaNetX MNXR100409.
- Hypoxanthine + 5-Phospho-alpha-D-ribose 1-diphosphate -> IMP + Diphosphate in the cytoplasm. Hypoxanthine Phosphoribosyltransferase (Hypoxanthine) (EC 2.4.2.8), encoded by BN2684_RS02045. Rhea 17976; KEGG R01132; MetaNetX MNXR100752.
- 5-Phospho-alpha-D-ribose 1-diphosphate + uracil -> Diphosphate + UMP in the cytoplasm. uracil phosphoribosyltransferase (EC 2.4.2.9), encoded by BN2684_RS08775 and BN2684_RS00900. KEGG R00966; MetaNetX MNXR105142.

Genes: BN2684_RS10875, BN2684_RS02045, BN2684_RS08775, BN2684_RS00900

Subsystem: Nucleotide salvage pathway